A KEGG organism pathway
Organism: Shewanella avicenniae (Prokaryotes > Bacteria > other Gammaproteobacteria > Shewanella)
The steps and any description are KEGG's general ones. This genome's genes are matched to them by orthology.
Only part of this genome's gene assignments is listed here.

Reactions:
  L-Glutamate <=> Ammonia + 2-Oxoglutarate. L-Glutamate + NAD+ + H2O <=> 2-Oxoglutarate + Ammonia + NADH + H+ (R00243, EC 1.4.1.2). Catalysed by glutamate dehydrogenase: JYB87_10225.
  L-Glutamate <=> Ammonia + 2-Oxoglutarate. L-Glutamate + NADP+ + H2O <=> 2-Oxoglutarate + Ammonia + NADPH + H+ (R00248, EC 1.4.1.13). Catalysed by glutamate synthase (NADPH) large chain: gltB (JYB87_05490).
  L-Glutamine + 2-Oxoglutarate => L-Glutamate. 2 L-Glutamate + NADP+ <=> L-Glutamine + 2-Oxoglutarate + NADPH + H+ (R00114, EC 1.4.1.13). Catalysed by glutamate synthase (NADPH) large chain: gltB.
  L-Glutamate => L-Glutamine. ATP + L-Glutamate + Ammonia <=> ADP + Orthophosphate + L-Glutamine (R00253, EC 6.3.1.2). Catalysed by glutamine synthetase: JYB87_00865, glnA (JYB87_01200).
  L-Glutamine => Ammonia + L-Glutamate. L-Glutamine + H2O <=> L-Glutamate + Ammonia (R00256, EC 6.3.5.5). Catalysed by carbamoyl-phosphate synthase large subunit: carB (JYB87_04455); carbamoyl-phosphate synthase small subunit: carA (JYB87_04450).
  L-Glutamine => Carbamoyl phosphate. 2 ATP + L-Glutamine + HCO3- + H2O <=> 2 ADP + Orthophosphate + L-Glutamate + Carbamoyl phosphate (R00575, EC 6.3.5.5). Catalysed by carbamoyl-phosphate synthase large subunit: carB; carbamoyl-phosphate synthase small subunit: carA.
  L-Glutamine => D-Glucosamine 6-phosphate. L-Glutamine + D-Fructose 6-phosphate <=> L-Glutamate + D-Glucosamine 6-phosphate (R00768, EC 2.6.1.16). Catalysed by glutamine---fructose-6-phosphate transaminase (isomerizing): JYB87_13050, glmS (JYB87_18425).
  L-Glutamine => 5-Phosphoribosylamine. 5-Phosphoribosylamine + Diphosphate + L-Glutamate <=> L-Glutamine + 5-Phospho-alpha-D-ribose 1-diphosphate + H2O (R01072, EC 2.4.2.14). Catalysed by amidophosphoribosyltransferase: purF (JYB87_07105).
  (S)-1-Pyrroline-5-carboxylate <=> L-Glutamate. (S)-1-Pyrroline-5-carboxylate + NAD+ + 2 H2O <=> L-Glutamate + NADH + H+ (R00707, EC 1.2.1.88). Catalysed by RHH-type transcriptional regulator, proline utilization regulon repressor / proline dehydrogenase / delta 1-pyrroline-5-carboxylate dehydrogenase: putA (JYB87_14865).
  (S)-1-Pyrroline-5-carboxylate <=> L-Glutamate. (S)-1-Pyrroline-5-carboxylate + NADP+ + 2 H2O <=> L-Glutamate + NADPH + H+ (R00708, EC 1.2.1.88). Catalysed by RHH-type transcriptional regulator, proline utilization regulon repressor / proline dehydrogenase / delta 1-pyrroline-5-carboxylate dehydrogenase: putA.
  L-Alanine <=> Pyruvate. L-Alanine + 2-Oxoglutarate <=> Pyruvate + L-Glutamate (R00258, EC 2.6.1.2). Catalysed by alanine-synthesizing transaminase: JYB87_08555.
  Pyruvate => L-Alanine. L-Alanine + NAD+ + H2O <=> Pyruvate + Ammonia + NADH + H+ (R00396, EC 1.4.1.1). Catalysed by alanine dehydrogenase: ald (JYB87_08815).
  L-Alanine => Pyruvate. L-Alanine + Glyoxylate <=> Pyruvate + Glycine (R00369, EC 2.6.1.44). Catalysed by alanine-glyoxylate transaminase / serine-glyoxylate transaminase / serine-pyruvate transaminase: JYB87_17090.
  L-Aspartate <=> Oxaloacetate. L-Aspartate + 2-Oxoglutarate <=> Oxaloacetate + L-Glutamate (R00355, EC 2.6.1.1). Catalysed by aspartate aminotransferase: JYB87_08490.
  L-Aspartate => Oxaloacetate. L-Aspartate + H2O + Oxygen <=> Oxaloacetate + Ammonia + Hydrogen peroxide (R00357, EC 1.4.3.16). Catalysed by L-aspartate oxidase: nadB (JYB87_05570).
  L-Asparagine => L-Aspartate. L-Asparagine + H2O <=> L-Aspartate + Ammonia (R00485, EC 3.5.1.1). Catalysed by L-asparaginase: ansA (JYB87_08440); L-asparaginase / beta-aspartyl-peptidase: JYB87_08310.
  L-Aspartate <=> L-Asparagine. ATP + L-Aspartate + L-Glutamine + H2O <=> AMP + Diphosphate + L-Asparagine + L-Glutamate (R00578, EC 6.3.5.4). Catalysed by asparagine synthase (glutamine-hydrolysing): asnB (JYB87_10495).
  N6-(1,2-Dicarboxyethyl)-AMP => Fumarate. N6-(1,2-Dicarboxyethyl)-AMP <=> Fumarate + AMP (R01083, EC 4.3.2.2). Catalysed by adenylosuccinate lyase: purB (JYB87_10440).
  L-Aspartate => N-(L-Arginino)succinate. ATP + L-Citrulline + L-Aspartate <=> AMP + Diphosphate + N-(L-Arginino)succinate (R01954, EC 6.3.4.5). Catalysed by argininosuccinate synthase: JYB87_17175.
  N-(L-Arginino)succinate => Fumarate. N-(L-Arginino)succinate <=> Fumarate + L-Arginine (R01086, EC 4.3.2.1). Catalysed by argininosuccinate lyase: argH (JYB87_17170).

Name of this pathway: Alanine, aspartate and glutamate metabolism - Shewanella avicenniae
KEGG pathway savi00250
Class: Metabolism > Amino acid metabolism
